Organism: Bos taurus

Receptors in cell-cell communication lists:
EGFR: listed by ConnectomeDB2025; inferred from the human pair; PMID 9419975
ERBB4: listed by ConnectomeDB2025; inferred from the human pair; PMID 9419975

Ligand: EREG